Pathway: Glycerophospholipid metabolism - Deinococcus gobiensis
KEGG pathway dgo00564
Organism: Deinococcus gobiensis (Prokaryotes > Bacteria > Deinococcota > Deinococcus)
The steps and any description are KEGG's general ones. This genome's genes are matched to them by orthology.
Class: Metabolism > Lipid metabolism

[Phosphatidylethanolamine (PE) biosynthesis, PA => PS => PE (module M00093, partly present)]
Step 1: Phosphatidate => CDP-diacylglycerol. CTP + Phosphatidate <=> Diphosphate + CDP-diacylglycerol (R01799, EC 2.7.7.41). Catalysed by phosphatidate cytidylyltransferase: cdsA (DGo_CA1843).
Step 2: CDP-diacylglycerol => Phosphatidylserine. Reaction R01800. No gene is listed for this step.
Step 3: Phosphatidylserine => Phosphatidylethanolamine. Phosphatidylserine <=> Phosphatidylethanolamine + CO2 (R02055, EC 4.1.1.65). Catalysed by phosphatidylserine decarboxylase: DGo_CA2096.

[Further reactions]
- sn-Glycero-3-phosphocholine => sn-Glycerol 3-phosphate + Choline. sn-Glycero-3-phosphocholine + H2O <=> Choline + sn-Glycerol 3-phosphate (R01030, EC 3.1.4.46). Catalysed by glycerophosphoryl diester phosphodiesterase: DGo_CA0151, ugpQ (DGo_CA0155), DGo_CA1731.
- sn-Glycerol 3-phosphate <=> Glycerone phosphate. sn-Glycerol 3-phosphate + NAD+ <=> Glycerone phosphate + NADH + H+ (R00842, EC 1.1.1.94). Catalysed by glycerol-3-phosphate dehydrogenase (NAD(P)+): DGo_CA0339.
- 1-Acyl-sn-glycerol 3-phosphate => Phosphatidate. Phosphatidate + CoA <=> 1-Acyl-sn-glycerol 3-phosphate + Acyl-CoA (R02241, EC 2.3.1.51). Catalysed by 1-acyl-sn-glycerol-3-phosphate acyltransferase: DGo_CA2908.
- sn-Glycerol 3-phosphate <=> Glycerone phosphate. sn-Glycerol 3-phosphate + NADP+ <=> Glycerone phosphate + NADPH + H+ (R00844, EC 1.1.1.94). Catalysed by glycerol-3-phosphate dehydrogenase (NAD(P)+): DGo_CA0339.
- sn-Glycerol 3-phosphate <=> Glycerone phosphate. sn-Glycerol 3-phosphate + FAD <=> Glycerone phosphate + FADH2 (R00848, EC 1.1.5.3). Catalysed by glycerol-3-phosphate dehydrogenase: glpD (DGo_CA2318).
- sn-Glycerol 3-phosphate => 1-Acyl-sn-glycerol 3-phosphate. Acyl phosphate + sn-Glycerol 3-phosphate <=> 1-Acyl-sn-glycerol 3-phosphate + Orthophosphate (R12241, EC 2.3.1.275). Catalysed by acyl phosphate:glycerol-3-phosphate acyltransferase: DGo_CA0547, DGo_CA2448.
- sn-Glycero-3-phosphoethanolamine => Ethanolamine + sn-Glycerol 3-phosphate. sn-Glycero-3-phosphoethanolamine + H2O <=> Ethanolamine + sn-Glycerol 3-phosphate (R01470, EC 3.1.4.46). Catalysed by glycerophosphoryl diester phosphodiesterase: DGo_CA0151, ugpQ, DGo_CA1731.
- Phosphatidylglycerophosphate => Phosphatidylglycerol. Phosphatidylglycerophosphate + H2O <=> Phosphatidylglycerol + Orthophosphate (R02029, EC 3.1.3.27). Catalysed by phosphatidylglycerophosphatase: DGo_CA2323.
- Phosphatidylglycerol => Cardiolipin. 2 Phosphatidylglycerol <=> Cardiolipin + Glycerol (R07390, EC 2.7.8.-). Catalysed by cardiolipin synthase A/B: DGo_CA1767, DGo_CA2111.
